Isopentenyl diphosphate biosynthesis via mevalonate pathway in Borrelia turcica IST7

Class: Isoprenoid biosynthesis. Proteins placed by automatic annotation (unreviewed entries).

Other members. Genes: mvk (DB313_03595, A0A386PNQ9)
